# Pentose phosphate pathway - Geothrix oryzae
KEGG pathway gex00030
Organism: Geothrix oryzae (Prokaryotes > Bacteria > Acidobacteriota > Geothrix)
Genes are placed on KEGG's reference pathway by orthology. The organism may not use every step.
Only part of this genome's gene assignments is listed here.
Class: Metabolism > Carbohydrate metabolism

Pentose phosphate pathway, non-oxidative phase, fructose-6P => ribose-5P (module M00007, complete in this genome)
Step 1: D-Fructose 6-phosphate + D-Glyceraldehyde 3-phosphate <=> D-Erythrose 4-phosphate + D-Xylulose 5-phosphate (R01067, EC 2.2.1.1). Catalysed by transketolase: GETHOR_03860, tklB (GETHOR_07870).
Step 2: D-Erythrose 4-phosphate + D-Fructose 6-phosphate <=> Sedoheptulose 7-phosphate + D-Glyceraldehyde 3-phosphate. Sedoheptulose 7-phosphate + D-Glyceraldehyde 3-phosphate <=> D-Erythrose 4-phosphate + D-Fructose 6-phosphate (R08575, EC 2.2.1.2). Catalysed by transaldolase: tal (GETHOR_00480).
Step 3: Sedoheptulose 7-phosphate + D-Glyceraldehyde 3-phosphate <=> D-Ribose 5-phosphate + D-Xylulose 5-phosphate (R01641, EC 2.2.1.1). Catalysed by transketolase: GETHOR_03860, tklB.
Step 4: D-Xylulose 5-phosphate <=> D-Ribulose 5-phosphate. D-Ribulose 5-phosphate <=> D-Xylulose 5-phosphate (R01529, EC 5.1.3.1). Catalysed by ribulose-phosphate 3-epimerase: rpe (GETHOR_17710).
Step 5: D-Ribulose 5-phosphate <=> D-Ribose 5-phosphate. D-Ribose 5-phosphate <=> D-Ribulose 5-phosphate (R01056, EC 5.3.1.6). Catalysed by ribose 5-phosphate isomerase B: rpiB (GETHOR_01010).

Pentose phosphate pathway (Pentose phosphate cycle) (module M00004, partly present)
Step 1: beta-D-Glucose 6-phosphate => D-Glucono-1,5-lactone 6-phosphate. Reaction R02736 or R10907.
Step 2: D-Glucono-1,5-lactone 6-phosphate => 6-Phospho-D-gluconate. Reaction R02035.
Step 3: 6-Phospho-D-gluconate => D-Ribulose 5-phosphate. Reaction R01528 or R10221.
Step 4: D-Ribulose 5-phosphate <=> D-Xylulose 5-phosphate. Reaction R01529 (rpe), as in step 4 of module M00007.
Step 5: From the product of step 3: D-Ribulose 5-phosphate <=> D-Ribose 5-phosphate. Reaction R01056 (rpiB), as in step 5 of module M00007.
Step 6: D-Ribose 5-phosphate + D-Xylulose 5-phosphate <=> Sedoheptulose 7-phosphate + D-Glyceraldehyde 3-phosphate. Reaction R01641 (GETHOR_03860, tklB), as in step 3 of module M00007.
Step 7: Sedoheptulose 7-phosphate + D-Glyceraldehyde 3-phosphate <=> D-Erythrose 4-phosphate + D-Fructose 6-phosphate. Reaction R08575 (tal), as in step 2 of module M00007.
Step 8: D-Erythrose 4-phosphate + D-Xylulose 5-phosphate <=> D-Fructose 6-phosphate + D-Glyceraldehyde 3-phosphate. Reaction R01067 (GETHOR_03860, tklB), as in step 1 of module M00007.
Step 9: D-Fructose 6-phosphate <=> alpha-D-Glucose 6-phosphate. alpha-D-Glucose 6-phosphate <=> D-Fructose 6-phosphate (R13199, EC 5.3.1.9). Catalysed by glucose-6-phosphate isomerase: GETHOR_27940.
Step 10: alpha-D-Glucose 6-phosphate <=> beta-D-Glucose 6-phosphate (R02739, EC 5.3.1.9). Catalysed by glucose-6-phosphate isomerase: GETHOR_27940.

Further reactions
- D-Fructose 6-phosphate => D-Fructose 1,6-bisphosphate. ATP + D-Fructose 6-phosphate <=> ADP + D-Fructose 1,6-bisphosphate (R00756, EC 2.7.1.11). Catalysed by 6-phosphofructokinase 1: pfkA (GETHOR_03750).
- D-Fructose 1,6-bisphosphate <=> D-Glyceraldehyde 3-phosphate. D-Fructose 1,6-bisphosphate <=> Glycerone phosphate + D-Glyceraldehyde 3-phosphate (R01068, EC 4.1.2.13). Catalysed by fructose-bisphosphate aldolase, class I: GETHOR_13180.
- D-Ribose 5-phosphate <=> 5-Phospho-alpha-D-ribose 1-diphosphate. ATP + D-Ribose 5-phosphate <=> AMP + 5-Phospho-alpha-D-ribose 1-diphosphate (R01049, EC 2.7.6.1). Catalysed by ribose-phosphate pyrophosphokinase: prs (GETHOR_23930).
- D-Glyceraldehyde => D-Glycerate. D-Glyceraldehyde + H2O + Oxidized ferredoxin <=> D-Glycerate + H+ + Reduced ferredoxin (R08571, EC 1.2.7.5). Catalysed by aldehyde:ferredoxin oxidoreductase: GETHOR_03990, GETHOR_19800.
- D-Fructose 1,6-bisphosphate => D-Fructose 6-phosphate. D-Fructose 1,6-bisphosphate + H2O <=> D-Fructose 6-phosphate + Orthophosphate (R00762, EC 3.1.3.11). Catalysed by fructose-1,6-bisphosphatase II / sedoheptulose-1,7-bisphosphatase: GETHOR_09340.
- alpha-D-Glucose 6-phosphate <=> beta-D-Fructose 6-phosphate (R02740, EC 5.3.1.9). Catalysed by glucose-6-phosphate isomerase: GETHOR_27940.
- alpha-D-Ribose 1-phosphate <=> D-Ribose 5-phosphate (R01057, EC 5.4.2.2). Catalysed by phosphoglucomutase: manB (GETHOR_17650).
- 2-Deoxy-D-ribose 5-phosphate <=> D-Glyceraldehyde 3-phosphate. 2-Deoxy-D-ribose 5-phosphate <=> D-Glyceraldehyde 3-phosphate + Acetaldehyde (R01066, EC 4.1.2.4). Catalysed by deoxyribose-phosphate aldolase: deoC (GETHOR_03570).

Modules complete in this genome
- PRPP biosynthesis, ribose-5P => PRPP (M00005)
- Pentose phosphate pathway, non-oxidative phase, fructose-6P => ribose-5P (M00007)
